A KEGG organism pathway
Organism: Acidilobus sp. 7A (Prokaryotes > Archaea > Thermoproteota > Acidilobus)
Projected from a reference pathway through KEGG orthologs, so not all of it need apply to this organism.

Reactions
- L-Tyrosine => L-Tyrosyl-tRNA(Tyr). ATP + L-Tyrosine + tRNA(Tyr) <=> AMP + Diphosphate + L-Tyrosyl-tRNA(Tyr) (R02918, EC 6.1.1.1). Catalysed by tyrosyl-tRNA synthetase: SE86_00190.
- L-Alanine => L-Alanyl-tRNA. ATP + L-Alanine + tRNA(Ala) <=> AMP + Diphosphate + L-Alanyl-tRNA (R03038, EC 6.1.1.7). Catalysed by alanyl-tRNA synthetase: SE86_02000.
- L-Arginine => L-Arginyl-tRNA(Arg). ATP + L-Arginine + tRNA(Arg) <=> AMP + Diphosphate + L-Arginyl-tRNA(Arg) (R03646, EC 6.1.1.19). Catalysed by arginyl-tRNA synthetase: SE86_02510.
- L-Aspartate => L-Aspartyl-tRNA(Asn). ATP + L-Aspartate + tRNA(Asn) <=> AMP + Diphosphate + L-Aspartyl-tRNA(Asn) (R03647, EC 6.1.1.23). Catalysed by nondiscriminating aspartyl-tRNA synthetase: SE86_03165.
- L-Asparagine => L-Asparaginyl-tRNA(Asn). ATP + L-Asparagine + tRNA(Asn) <=> AMP + Diphosphate + L-Asparaginyl-tRNA(Asn) (R03648, EC 6.1.1.22). Catalysed by asparaginyl-tRNA synthetase: SE86_02915.
- L-Asparaginyl-tRNA(Asn) => L-Aspartyl-tRNA(Asn). L-Asparaginyl-tRNA(Asn) + L-Glutamate + Orthophosphate + ADP <=> L-Aspartyl-tRNA(Asn) + L-Glutamine + ATP + H2O (R04212, EC 6.3.5.6). Catalysed by aspartyl-tRNA(Asn)/glutamyl-tRNA(Gln) amidotransferase subunit A: SE86_03210, SE86_05780.
- L-Cysteine => L-Cysteinyl-tRNA(Cys). ATP + L-Cysteine + tRNA(Cys) <=> AMP + Diphosphate + L-Cysteinyl-tRNA(Cys) (R03650, EC 6.1.1.16). Catalysed by cysteinyl-tRNA synthetase: SE86_02025.
- Glutaminyl-tRNA => L-Glutamyl-tRNA(Gln). Glutaminyl-tRNA + L-Glutamate + Orthophosphate + ADP <=> L-Glutamyl-tRNA(Gln) + L-Glutamine + ATP + H2O (R03905, EC 6.3.5.7). Catalysed by aspartyl-tRNA(Asn)/glutamyl-tRNA(Gln) amidotransferase subunit A: SE86_03210, SE86_05780; glutamyl-tRNA(Gln) amidotransferase subunit E: SE86_07720; glutamyl-tRNA(Gln) amidotransferase subunit D: SE86_07725.
- Glycine => Glycyl-tRNA(Gly). ATP + Glycine + tRNA(Gly) <=> AMP + Diphosphate + Glycyl-tRNA(Gly) (R03654, EC 6.1.1.14). Catalysed by glycyl-tRNA synthetase: SE86_01450.
- L-Histidine => L-Histidyl-tRNA(His). ATP + L-Histidine + tRNA(His) <=> AMP + Diphosphate + L-Histidyl-tRNA(His) (R03655, EC 6.1.1.21). Catalysed by histidyl-tRNA synthetase: SE86_03775.
- L-Isoleucine => L-Isoleucyl-tRNA(Ile). ATP + L-Isoleucine + tRNA(Ile) <=> AMP + Diphosphate + L-Isoleucyl-tRNA(Ile) (R03656, EC 6.1.1.5). Catalysed by isoleucyl-tRNA synthetase: SE86_02530.
- L-Leucine => L-Leucyl-tRNA. ATP + L-Leucine + tRNA(Leu) <=> AMP + Diphosphate + L-Leucyl-tRNA (R03657, EC 6.1.1.4). Catalysed by leucyl-tRNA synthetase: SE86_06895.
- L-Lysine => L-Lysyl-tRNA. ATP + L-Lysine + tRNA(Lys) <=> AMP + Diphosphate + L-Lysyl-tRNA (R03658, EC 6.1.1.6). Catalysed by lysyl-tRNA synthetase, class II: SE86_01260.
- L-Methionine => L-Methionyl-tRNA. ATP + L-Methionine + tRNA(Met) <=> AMP + Diphosphate + L-Methionyl-tRNA (R03659, EC 6.1.1.10). Catalysed by methionyl-tRNA synthetase: SE86_02050.
- L-Phenylalanine => L-Phenylalanyl-tRNA(Phe). ATP + L-Phenylalanine + tRNA(Phe) <=> AMP + Diphosphate + L-Phenylalanyl-tRNA(Phe) (R03660, EC 6.1.1.20). Catalysed by phenylalanyl-tRNA synthetase alpha chain: SE86_02495; phenylalanyl-tRNA synthetase beta chain: SE86_02490.
- L-Proline => L-Prolyl-tRNA(Pro). ATP + L-Proline + tRNA(Pro) <=> AMP + Diphosphate + L-Prolyl-tRNA(Pro) (R03661, EC 6.1.1.15). Catalysed by prolyl-tRNA synthetase: SE86_02805.
- L-Serine => L-Seryl-tRNA(Ser). ATP + L-Serine + tRNA(Ser) <=> AMP + Diphosphate + L-Seryl-tRNA(Ser) (R03662, EC 6.1.1.11). Catalysed by seryl-tRNA synthetase: SE86_01945.
- L-Threonine => L-Threonyl-tRNA(Thr). ATP + L-Threonine + tRNA(Thr) <=> AMP + Diphosphate + L-Threonyl-tRNA(Thr) (R03663, EC 6.1.1.3). Catalysed by threonyl-tRNA synthetase: SE86_02225, SE86_04285.
- L-Tryptophan => L-Tryptophanyl-tRNA(Trp). ATP + L-Tryptophan + tRNA(Trp) <=> AMP + Diphosphate + L-Tryptophanyl-tRNA(Trp) (R03664, EC 6.1.1.2). Catalysed by tryptophanyl-tRNA synthetase: SE86_03470.
- L-Valine => L-Valyl-tRNA(Val). ATP + L-Valine + tRNA(Val) <=> AMP + Diphosphate + L-Valyl-tRNA(Val) (R03665, EC 6.1.1.9). Catalysed by valyl-tRNA synthetase: SE86_02235.
- L-Aspartate => L-Aspartyl-tRNA(Asp). tRNA(Asp) + L-Aspartate + ATP <=> L-Aspartyl-tRNA(Asp) + Diphosphate + AMP (R05577, EC 6.1.1.23). Catalysed by nondiscriminating aspartyl-tRNA synthetase: SE86_03165.
- L-Glutamate => L-Glutamyl-tRNA(Glu). tRNA(Glu) + L-Glutamate + ATP <=> L-Glutamyl-tRNA(Glu) + Diphosphate + AMP (R05578, EC 6.1.1.17). Catalysed by glutamyl-tRNA synthetase: SE86_02470.
- L-Serine => L-Seryl-tRNA(Sec). ATP + L-Serine + tRNA(Sec) <=> AMP + Diphosphate + L-Seryl-tRNA(Sec) (R08218, EC 6.1.1.11). Catalysed by seryl-tRNA synthetase: SE86_01945.

Other genes on the map
- SE86_04405: tRNA-Ala [K14218]
- SE86_06185: tRNA-Ala [K14218]
- SE86_02085: tRNA-Ala [K14218]
- SE86_01330: tRNA-Arg [K14219]
- SE86_05250: tRNA-Arg [K14219]
- SE86_00285: tRNA-Arg [K14219]
- SE86_02165: tRNA-Arg [K14219]
- SE86_04100: tRNA-Arg [K14219]
- SE86_01790: tRNA-Asn [K14220]
- SE86_04275: tRNA-Asp [K14221]
- SE86_02680: tRNA-Cys [K14222]
- SE86_06760: tRNA-Gln [K14223]
- SE86_06275: tRNA-Gln [K14223]
- SE86_03055: tRNA-Glu [K14224]
- SE86_02665: tRNA-Glu [K14224]
- SE86_07660: tRNA-Gly [K14225]
- SE86_06345: tRNA-Gly [K14225]
- SE86_04090: tRNA-Gly [K14225]
- SE86_05325: tRNA-His [K14226]
- SE86_06680: tRNA-Ile [K14227]
- SE86_02595: tRNA-Leu [K14228]
- SE86_01830: tRNA-Leu [K14228]
- SE86_07120: tRNA-Leu [K14228]
- SE86_06295: tRNA-Lys [K14229]
- SE86_06455: tRNA-Met [K14230]
- SE86_02705: tRNA-Met [K14230]
- SE86_05045: tRNA-Met [K14230]
- SE86_06615: tRNA-Phe [K14231]
- SE86_05085: tRNA-Pro [K14232]
- SE86_06750: tRNA-Pro [K14232]
- SE86_04305: tRNA-Ser [K14233]
- SE86_01660: tRNA-Ser [K14233]
- SE86_05080: tRNA-Ser [K14233]
- SE86_07085: tRNA-Ser [K14233]
- SE86_02645: tRNA-Thr [K14234]
- SE86_05465: tRNA-Thr [K14234]
- SE86_01170: tRNA-Trp [K14235]
- SE86_02125: tRNA-Tyr [K14236]
- SE86_05180: tRNA-Val [K14237]
- SE86_02930: tRNA-Val [K14237]
- SE86_05965: tRNA-Val [K14237]

The pathway described above: Aminoacyl-tRNA biosynthesis - Acidilobus sp. 7A
KEGG pathway acia00970
Class: Genetic Information Processing > Translation
